# Alanine, aspartate and glutamate metabolism - Coprothermobacter proteolyticus
KEGG pathway cpo00250
Organism: Coprothermobacter proteolyticus (Prokaryotes > Bacteria > Coprothermobacterota > Coprothermobacter)
Genes are placed on KEGG's reference pathway by orthology. The organism may not use every step.
Class: Metabolism > Amino acid metabolism

Reactions
  4-Aminobutanoate <=> Succinate semialdehyde. 4-Aminobutanoate + 2-Oxoglutarate <=> Succinate semialdehyde + L-Glutamate (R01648, EC 2.6.1.19). Catalysed by 4-aminobutyrate aminotransferase: COPRO5265_1072.
  L-Glutamate <=> Ammonia + 2-Oxoglutarate. L-Glutamate + NAD+ + H2O <=> 2-Oxoglutarate + Ammonia + NADH + H+ (R00243, EC 1.4.1.2). Catalysed by glutamate dehydrogenase: COPRO5265_0158.
  L-Glutamate <=> Ammonia + 2-Oxoglutarate. L-Glutamate + NADP+ + H2O <=> 2-Oxoglutarate + Ammonia + NADPH + H+ (R00248, EC 1.4.1.13). Catalysed by glutamate synthase (NADPH) small chain: COPRO5265_1241.
  L-Glutamine + 2-Oxoglutarate => L-Glutamate. 2 L-Glutamate + NADP+ <=> L-Glutamine + 2-Oxoglutarate + NADPH + H+ (R00114, EC 1.4.1.13). Catalysed by glutamate synthase (NADPH) small chain: COPRO5265_1241.
  L-Glutamate => L-Glutamine. ATP + L-Glutamate + Ammonia <=> ADP + Orthophosphate + L-Glutamine (R00253, EC 6.3.1.2). Catalysed by glutamine synthetase: COPRO5265_1280.
  L-Glutamine => Ammonia + L-Glutamate. L-Glutamine + H2O <=> L-Glutamate + Ammonia (R00256, EC 3.5.1.2). Catalysed by phosphoribosylformylglycinamidine synthase subunit PurQ / glutaminase: COPRO5265_0193.
  L-Glutamine => D-Glucosamine 6-phosphate. L-Glutamine + D-Fructose 6-phosphate <=> L-Glutamate + D-Glucosamine 6-phosphate (R00768, EC 2.6.1.16). Catalysed by glutamine---fructose-6-phosphate transaminase (isomerizing): COPRO5265_1504, COPRO5265_1083.
  L-Glutamine => 5-Phosphoribosylamine. 5-Phosphoribosylamine + Diphosphate + L-Glutamate <=> L-Glutamine + 5-Phospho-alpha-D-ribose 1-diphosphate + H2O (R01072, EC 2.4.2.14). Catalysed by amidophosphoribosyltransferase: COPRO5265_0195.
  (S)-1-Pyrroline-5-carboxylate <=> L-Glutamate. (S)-1-Pyrroline-5-carboxylate + NAD+ + 2 H2O <=> L-Glutamate + NADH + H+ (R00707, EC 1.2.1.88). Catalysed by 1-pyrroline-5-carboxylate dehydrogenase: COPRO5265_1373.
  (S)-1-Pyrroline-5-carboxylate <=> L-Glutamate. (S)-1-Pyrroline-5-carboxylate + NADP+ + 2 H2O <=> L-Glutamate + NADPH + H+ (R00708, EC 1.2.1.88). Catalysed by 1-pyrroline-5-carboxylate dehydrogenase: COPRO5265_1373.
  L-Alanine => Pyruvate. L-Alanine + Glyoxylate <=> Pyruvate + Glycine (R00369, EC 2.6.1.44). Catalysed by alanine-glyoxylate transaminase / serine-glyoxylate transaminase / serine-pyruvate transaminase: COPRO5265_1352.
  L-Aspartate => L-Asparagine. ATP + L-Aspartate + Ammonia <=> AMP + Diphosphate + L-Asparagine (R00483, EC 6.3.1.1). Catalysed by aspartate--ammonia ligase: COPRO5265_1482.
  L-Aspartate <=> D-Aspartate (R00491, EC 5.1.1.13). Catalysed by aspartate racemase: COPRO5265_1255.
  L-Aspartate => N6-(1,2-Dicarboxyethyl)-AMP. GTP + IMP + L-Aspartate <=> GDP + Orthophosphate + N6-(1,2-Dicarboxyethyl)-AMP (R01135, EC 6.3.4.4). Catalysed by adenylosuccinate synthase: COPRO5265_0655.
  N6-(1,2-Dicarboxyethyl)-AMP => Fumarate. N6-(1,2-Dicarboxyethyl)-AMP <=> Fumarate + AMP (R01083, EC 4.3.2.2). Catalysed by adenylosuccinate lyase: COPRO5265_0872.
  L-Aspartate => N-Carbamoyl-L-aspartate. Carbamoyl phosphate + L-Aspartate <=> Orthophosphate + N-Carbamoyl-L-aspartate (R01397, EC 2.1.3.2). Catalysed by aspartate carbamoyltransferase catalytic subunit: COPRO5265_1313.

Compounds on the reference map, across all species
Ammonia; Pyruvate; L-Glutamate; 2-Oxoglutarate; Oxaloacetate; L-Alanine; Succinate; L-Aspartate; L-Glutamine; Fumarate; L-Asparagine; Citrate; Carbamoyl phosphate; Succinate semialdehyde; 4-Aminobutanoate; D-Glucosamine 6-phosphate; D-Aspartate; N-Carbamoyl-L-aspartate; 2-Oxoglutaramate; N-Acetyl-L-aspartate; 2-Oxosuccinamate; 5-Phosphoribosylamine; N-(L-Arginino)succinate; N6-(1,2-Dicarboxyethyl)-AMP; (S)-1-Pyrroline-5-carboxylate; N-Acetylaspartylglutamate; beta-Citryl-L-glutamate; N-Acetylaspartylglutamylglutamate

Related pathways
  Glycolysis / Gluconeogenesis; Citrate cycle (TCA cycle); Arginine biosynthesis; Purine metabolism; Pyrimidine metabolism; Glycine, serine and threonine metabolism; Monobactam biosynthesis; Lysine biosynthesis; Arginine and proline metabolism; Histidine metabolism; beta-Alanine metabolism; Cyanoamino acid metabolism; D-Amino acid metabolism; Glutathione metabolism; Amino sugar and nucleotide sugar metabolism; Pyruvate metabolism; Glyoxylate and dicarboxylate metabolism; Butanoate metabolism; Nicotinate and nicotinamide metabolism; Pantothenate and CoA biosynthesis; Porphyrin metabolism; Nitrogen metabolism
